MapMan bin: RNA biosynthesis > transcriptional regulation > B3  transcription factor superfamily > transcription factor (RAV/NGATHA)
Species: Brassica oleracea
Database: MapMan bin assignment (PLAZA 5.0)
Identifier: 15.5.5.3
Parent bin: RNA biosynthesis > transcriptional regulation > B3  transcription factor superfamily

Genes assigned to this bin (30):
BolC5t34304H, BolC6t35707H, BolC4t28737H, BolC3t12852H, BolC4t21763H, BolC3t16765H, BolC3t21326H, BolC2t09879H, BolC7t43994H, BolC2t11317H, BolC5t29755H, BolC8t51269H, BolC2t08612H, BolC6t35743H, BolC1t05306H, BolC6t35680H, BolC6t37969H, BolC4t22854H, BolC9t53048H, BolC9t59820H, BolC5t28876H, BolC3t19581H, BolC5t32070H, BolC3t15421H, BolC5t31218H,
BolC4t24611H, BolC5t32028H, BolC8t52205H, BolC4t27991H, BolC6t35708H
